A KEGG organism pathway
Organism: Aricia agestis (brown argus) (Eukaryotes > Animals > Insects > Lepidoptera)
Derived from the reference map by orthology, which does not show that the pathway is active here.

Reaction sequence 1
Step 1: Acetyl-[acyl-carrier protein] + Malonyl-[acyl-carrier protein] => Acetoacetyl-[acp]. Acetyl-[acyl-carrier protein] + Malonyl-[acyl-carrier protein] <=> Acetoacetyl-[acp] + CO2 + Acyl-carrier protein (R04355, EC 2.3.1.179, 2.3.1.85). Catalysed by fatty acid synthase, animal type: 121739109, FASN1 (121739434), FASN3 (121727814), 121728166, 121728167, 121728374, 121728375, 121729000; 3-oxoacyl-[acyl-carrier-protein] synthase II: 121731983.
Step 2: Acetoacetyl-[acp] <=> (3R)-3-Hydroxybutanoyl-[acyl-carrier protein]. (3R)-3-Hydroxybutanoyl-[acyl-carrier protein] + NADP+ <=> Acetoacetyl-[acp] + NADPH + H+ (R04533, EC 2.3.1.85). Catalysed by fatty acid synthase, animal type: 121739109, FASN1, FASN3, 121728166, 121728167, 121728374, 121728375, 121729000.
Step 3: (3R)-3-Hydroxybutanoyl-[acyl-carrier protein] <=> But-2-enoyl-[acyl-carrier protein]. (3R)-3-Hydroxybutanoyl-[acyl-carrier protein] <=> But-2-enoyl-[acyl-carrier protein] + H2O (R04428, EC 2.3.1.85, 4.2.1.-). Catalysed by fatty acid synthase, animal type: 121739109, FASN1, FASN3, 121728166, 121728167, 121728374, 121728375, 121729000; 3-hydroxyacyl-thioester dehydratase, animal type: 121729626.
Step 4: But-2-enoyl-[acyl-carrier protein] <=> Butyryl-[acp]. Butyryl-[acp] + NADP+ <=> But-2-enoyl-[acyl-carrier protein] + NADPH + H+ (R04430, EC 2.3.1.85). Catalysed by fatty acid synthase, animal type: 121739109, FASN1, FASN3, 121728166, 121728167, 121728374, 121728375, 121729000.
Step 5: Butyryl-[acp] + Malonyl-[acyl-carrier protein] => 3-Oxohexanoyl-[acp]. Butyryl-[acp] + Malonyl-[acyl-carrier protein] <=> 3-Oxohexanoyl-[acp] + CO2 + Acyl-carrier protein (R04952, EC 2.3.1.179, 2.3.1.85). Catalysed by fatty acid synthase, animal type: 121739109, FASN1, FASN3, 121728166, 121728167, 121728374, 121728375, 121729000; 3-oxoacyl-[acyl-carrier-protein] synthase II: 121731983.
Step 6: 3-Oxohexanoyl-[acp] <=> (3R)-3-Hydroxyhexanoyl-[acyl-carrier protein]. (3R)-3-Hydroxyhexanoyl-[acyl-carrier protein] + NADP+ <=> 3-Oxohexanoyl-[acp] + NADPH + H+ (R04953, EC 2.3.1.85). Catalysed by fatty acid synthase, animal type: 121739109, FASN1, FASN3, 121728166, 121728167, 121728374, 121728375, 121729000.
Step 7: (3R)-3-Hydroxyhexanoyl-[acyl-carrier protein] <=> trans-Hex-2-enoyl-[acp]. (3R)-3-Hydroxyhexanoyl-[acyl-carrier protein] <=> trans-Hex-2-enoyl-[acp] + H2O (R04954, EC 2.3.1.85, 4.2.1.-). Catalysed by fatty acid synthase, animal type: 121739109, FASN1, FASN3, 121728166, 121728167, 121728374, 121728375, 121729000; 3-hydroxyacyl-thioester dehydratase, animal type: 121729626.
Step 8: trans-Hex-2-enoyl-[acp] <=> Hexanoyl-[acp]. Hexanoyl-[acp] + NADP+ <=> trans-Hex-2-enoyl-[acp] + NADPH + H+ (R04956, EC 2.3.1.85). Catalysed by fatty acid synthase, animal type: 121739109, FASN1, FASN3, 121728166, 121728167, 121728374, 121728375, 121729000.
Step 9: Hexanoyl-[acp] + Malonyl-[acyl-carrier protein] => 3-Oxooctanoyl-[acp]. Hexanoyl-[acp] + Malonyl-[acyl-carrier protein] <=> 3-Oxooctanoyl-[acp] + CO2 + Acyl-carrier protein (R04957, EC 2.3.1.179, 2.3.1.85). Catalysed by fatty acid synthase, animal type: 121739109, FASN1, FASN3, 121728166, 121728167, 121728374, 121728375, 121729000; 3-oxoacyl-[acyl-carrier-protein] synthase II: 121731983.
Step 10: 3-Oxooctanoyl-[acp] <=> (3R)-3-Hydroxyoctanoyl-[acyl-carrier protein]. (3R)-3-Hydroxyoctanoyl-[acyl-carrier protein] + NADP+ <=> 3-Oxooctanoyl-[acp] + NADPH + H+ (R04536, EC 2.3.1.85). Catalysed by fatty acid synthase, animal type: 121739109, FASN1, FASN3, 121728166, 121728167, 121728374, 121728375, 121729000.
Step 11: (3R)-3-Hydroxyoctanoyl-[acyl-carrier protein] <=> trans-Oct-2-enoyl-[acp]. (3R)-3-Hydroxyoctanoyl-[acyl-carrier protein] <=> trans-Oct-2-enoyl-[acp] + H2O (R04537, EC 2.3.1.85, 4.2.1.-). Catalysed by fatty acid synthase, animal type: 121739109, FASN1, FASN3, 121728166, 121728167, 121728374, 121728375, 121729000; 3-hydroxyacyl-thioester dehydratase, animal type: 121729626.
Step 12: trans-Oct-2-enoyl-[acp] <=> Octanoyl-[acp]. Octanoyl-[acp] + NADP+ <=> trans-Oct-2-enoyl-[acp] + NADPH + H+ (R04959, EC 2.3.1.85). Catalysed by fatty acid synthase, animal type: 121739109, FASN1, FASN3, 121728166, 121728167, 121728374, 121728375, 121729000.
Step 13: Octanoyl-[acp] + Malonyl-[acyl-carrier protein] => 3-Oxodecanoyl-[acp]. Octanoyl-[acp] + Malonyl-[acyl-carrier protein] <=> 3-Oxodecanoyl-[acp] + CO2 + Acyl-carrier protein (R04960, EC 2.3.1.179, 2.3.1.85). Catalysed by fatty acid synthase, animal type: 121739109, FASN1, FASN3, 121728166, 121728167, 121728374, 121728375, 121729000; 3-oxoacyl-[acyl-carrier-protein] synthase II: 121731983.
Step 14: 3-Oxodecanoyl-[acp] <=> (3R)-3-Hydroxydecanoyl-[acyl-carrier protein]. (3R)-3-Hydroxydecanoyl-[acyl-carrier protein] + NADP+ <=> 3-Oxodecanoyl-[acp] + NADPH (R04534, EC 2.3.1.85). Catalysed by fatty acid synthase, animal type: 121739109, FASN1, FASN3, 121728166, 121728167, 121728374, 121728375, 121729000.
Step 15: (3R)-3-Hydroxydecanoyl-[acyl-carrier protein] <=> trans-Dec-2-enoyl-[acp]. (3R)-3-Hydroxydecanoyl-[acyl-carrier protein] <=> trans-Dec-2-enoyl-[acp] + H2O (R04535, EC 2.3.1.85, 4.2.1.-). Catalysed by fatty acid synthase, animal type: 121739109, FASN1, FASN3, 121728166, 121728167, 121728374, 121728375, 121729000; 3-hydroxyacyl-thioester dehydratase, animal type: 121729626.
Step 16: trans-Dec-2-enoyl-[acp] <=> Decanoyl-[acp]. Decanoyl-[acp] + NADP+ <=> trans-Dec-2-enoyl-[acp] + NADPH + H+ (R04962, EC 2.3.1.85). Catalysed by fatty acid synthase, animal type: 121739109, FASN1, FASN3, 121728166, 121728167, 121728374, 121728375, 121729000.
Step 17: Decanoyl-[acp] + Malonyl-[acyl-carrier protein] => 3-Oxododecanoyl-[acp]. Decanoyl-[acp] + Malonyl-[acyl-carrier protein] <=> 3-Oxododecanoyl-[acp] + CO2 + Acyl-carrier protein (R04963, EC 2.3.1.179, 2.3.1.85). Catalysed by fatty acid synthase, animal type: 121739109, FASN1, FASN3, 121728166, 121728167, 121728374, 121728375, 121729000; 3-oxoacyl-[acyl-carrier-protein] synthase II: 121731983.
Step 18: 3-Oxododecanoyl-[acp] <=> (3R)-3-Hydroxydodecanoyl-[acyl-carrier protein]. (3R)-3-Hydroxydodecanoyl-[acyl-carrier protein] + NADP+ <=> 3-Oxododecanoyl-[acp] + NADPH + H+ (R04964, EC 2.3.1.85). Catalysed by fatty acid synthase, animal type: 121739109, FASN1, FASN3, 121728166, 121728167, 121728374, 121728375, 121729000.
Step 19: (3R)-3-Hydroxydodecanoyl-[acyl-carrier protein] <=> trans-Dodec-2-enoyl-[acp]. (3R)-3-Hydroxydodecanoyl-[acyl-carrier protein] <=> trans-Dodec-2-enoyl-[acp] + H2O (R04965, EC 2.3.1.85, 4.2.1.-). Catalysed by fatty acid synthase, animal type: 121739109, FASN1, FASN3, 121728166, 121728167, 121728374, 121728375, 121729000; 3-hydroxyacyl-thioester dehydratase, animal type: 121729626.
Step 20: trans-Dodec-2-enoyl-[acp] <=> Dodecanoyl-[acyl-carrier protein]. Dodecanoyl-[acyl-carrier protein] + NADP+ <=> trans-Dodec-2-enoyl-[acp] + NADPH + H+ (R04725, EC 2.3.1.85). Catalysed by fatty acid synthase, animal type: 121739109, FASN1, FASN3, 121728166, 121728167, 121728374, 121728375, 121729000.
Step 21: Dodecanoyl-[acyl-carrier protein] + Malonyl-[acyl-carrier protein] => 3-Oxotetradecanoyl-[acp]. Dodecanoyl-[acyl-carrier protein] + Malonyl-[acyl-carrier protein] <=> 3-Oxotetradecanoyl-[acp] + CO2 + Acyl-carrier protein (R04726, EC 2.3.1.179, 2.3.1.85). Catalysed by fatty acid synthase, animal type: 121739109, FASN1, FASN3, 121728166, 121728167, 121728374, 121728375, 121729000; 3-oxoacyl-[acyl-carrier-protein] synthase II: 121731983.
Step 22: 3-Oxotetradecanoyl-[acp] <=> (3R)-3-Hydroxytetradecanoyl-[acyl-carrier protein]. (3R)-3-Hydroxytetradecanoyl-[acyl-carrier protein] + NADP+ <=> 3-Oxotetradecanoyl-[acp] + NADPH + H+ (R04566, EC 2.3.1.85). Catalysed by fatty acid synthase, animal type: 121739109, FASN1, FASN3, 121728166, 121728167, 121728374, 121728375, 121729000.
Step 23: (3R)-3-Hydroxytetradecanoyl-[acyl-carrier protein] <=> trans-Tetradec-2-enoyl-[acp]. (3R)-3-Hydroxytetradecanoyl-[acyl-carrier protein] <=> trans-Tetradec-2-enoyl-[acp] + H2O (R04568, EC 2.3.1.85, 4.2.1.-). Catalysed by fatty acid synthase, animal type: 121739109, FASN1, FASN3, 121728166, 121728167, 121728374, 121728375, 121729000; 3-hydroxyacyl-thioester dehydratase, animal type: 121729626.
Step 24: trans-Tetradec-2-enoyl-[acp] <=> Tetradecanoyl-[acp]. Tetradecanoyl-[acp] + NADP+ <=> trans-Tetradec-2-enoyl-[acp] + NADPH + H+ (R04967, EC 2.3.1.85). Catalysed by fatty acid synthase, animal type: 121739109, FASN1, FASN3, 121728166, 121728167, 121728374, 121728375, 121729000.
Step 25: Tetradecanoyl-[acp] + Malonyl-[acyl-carrier protein] => 3-Oxohexadecanoyl-[acp]. Tetradecanoyl-[acp] + Malonyl-[acyl-carrier protein] <=> 3-Oxohexadecanoyl-[acp] + CO2 + Acyl-carrier protein (R04968, EC 2.3.1.179, 2.3.1.85). Catalysed by fatty acid synthase, animal type: 121739109, FASN1, FASN3, 121728166, 121728167, 121728374, 121728375, 121729000; 3-oxoacyl-[acyl-carrier-protein] synthase II: 121731983.
Step 26: 3-Oxohexadecanoyl-[acp] <=> (3R)-3-Hydroxypalmitoyl-[acyl-carrier protein]. (3R)-3-Hydroxypalmitoyl-[acyl-carrier protein] + NADP+ <=> 3-Oxohexadecanoyl-[acp] + NADPH + H+ (R04543, EC 2.3.1.85). Catalysed by fatty acid synthase, animal type: 121739109, FASN1, FASN3, 121728166, 121728167, 121728374, 121728375, 121729000.
Step 27: (3R)-3-Hydroxypalmitoyl-[acyl-carrier protein] <=> trans-Hexadec-2-enoyl-[acp]. (3R)-3-Hydroxypalmitoyl-[acyl-carrier protein] <=> trans-Hexadec-2-enoyl-[acp] + H2O (R04544, EC 2.3.1.85, 4.2.1.-). Catalysed by fatty acid synthase, animal type: 121739109, FASN1, FASN3, 121728166, 121728167, 121728374, 121728375, 121729000; 3-hydroxyacyl-thioester dehydratase, animal type: 121729626.
Step 28: trans-Hexadec-2-enoyl-[acp] <=> Hexadecanoyl-[acp]. Hexadecanoyl-[acp] + NADP+ <=> trans-Hexadec-2-enoyl-[acp] + NADPH + H+ (R04970, EC 2.3.1.85). Catalysed by fatty acid synthase, animal type: 121739109, FASN1, FASN3, 121728166, 121728167, 121728374, 121728375, 121729000.

Reaction sequence 2
Step 1: Acetyl-CoA <=> Malonyl-CoA. ATP + Acetyl-CoA + HCO3- <=> ADP + Orthophosphate + Malonyl-CoA (R00742, EC 6.4.1.2). Catalysed by acetyl-CoA carboxylase / biotin carboxylase 1: ACC (121727024).
Step 2: Malonyl-CoA => Malonyl-[acyl-carrier protein]. Malonyl-CoA + Acyl-carrier protein <=> CoA + Malonyl-[acyl-carrier protein] (R01626, EC 2.3.1.39, 2.3.1.85). Catalysed by [acyl-carrier-protein] S-malonyltransferase: beg (121730234); fatty acid synthase, animal type: 121739109, FASN1, FASN3, 121728166, 121728167, 121728374, 121728375, 121729000.
Step 3: From the substrate of step 1: Acetyl-CoA => Acetyl-[acyl-carrier protein]. Acetyl-CoA + Acyl-carrier protein <=> CoA + Acetyl-[acyl-carrier protein] (R01624, EC 2.3.1.85). Catalysed by fatty acid synthase, animal type: 121739109, FASN1, FASN3, 121728166, 121728167, 121728374, 121728375, 121729000.
Step 4: Acetyl-[acyl-carrier protein] + Malonyl-[acyl-carrier protein] => Acetoacetyl-[acp]. Reaction R04355 (121739109, FASN1, FASN3, 121728166, 121728167, 121728374, 121728375, 121729000, 121731983), as in step 1 of reaction sequence 1.

Further reactions
  Hexadecanoic acid => Palmitoyl-CoA. ATP + Hexadecanoic acid + CoA <=> AMP + Palmitoyl-CoA + Diphosphate (R01280, EC 6.2.1.3). Catalysed by long-chain-fatty-acid---CoA ligase: Acsl (121739643), 121735227; long-chain-fatty-acid---CoA ligase: 121730738.
  Acyl-[acyl-carrier protein] + Malonyl-[acyl-carrier protein] => 3-Oxoacyl-[acyl-carrier protein]. Acyl-[acyl-carrier protein] + Malonyl-[acyl-carrier protein] <=> 3-Oxoacyl-[acyl-carrier protein] + CO2 + Acyl-carrier protein (R02768, EC 2.3.1.179). Catalysed by 3-oxoacyl-[acyl-carrier-protein] synthase II: 121731983.
  (3R)-3-Hydroxyacyl-[acyl-carrier protein] <=> trans-2,3-Dehydroacyl-[acyl-carrier protein]. (3R)-3-Hydroxyacyl-[acyl-carrier protein] <=> trans-2,3-Dehydroacyl-[acyl-carrier protein] + H2O (R10208, EC 4.2.1.-). Catalysed by 3-hydroxyacyl-thioester dehydratase, animal type: 121729626.
  trans-2,3-Dehydroacyl-[acyl-carrier protein] <=> Acyl-[acyl-carrier protein]. Acyl-[acyl-carrier protein] + NADP+ <=> trans-2,3-Dehydroacyl-[acyl-carrier protein] + NADPH + H+ (R01404, EC 1.3.1.10, 1.3.1.104). Catalysed by fatty acid synthase, animal type: 121739109, FASN1, FASN3, 121728166, 121728167, 121728374, 121728375, 121729000.
  Hexadecanoyl-[acp] + Malonyl-[acyl-carrier protein] => 3-Oxostearoyl-[acp]. Hexadecanoyl-[acp] + Malonyl-[acyl-carrier protein] <=> 3-Oxostearoyl-[acp] + Acyl-carrier protein + CO2 (R07762, EC 2.3.1.179). Catalysed by 3-oxoacyl-[acyl-carrier-protein] synthase II: 121731983.
  Tetradecanoyl-[acp] => Tetradecanoic acid. Tetradecanoyl-[acp] + H2O <=> Acyl-carrier protein + Tetradecanoic acid (R08159, EC 3.1.2.14). Catalysed by fatty acid synthase, animal type: 121739109, FASN1, FASN3, 121728166, 121728167, 121728374, 121728375, 121729000.
  Hexadecanoyl-[acp] => Hexadecanoic acid. Hexadecanoyl-[acp] + H2O <=> Acyl-carrier protein + Hexadecanoic acid (R01706, EC 2.3.1.85). Catalysed by fatty acid synthase, animal type: 121739109, FASN1, FASN3, 121728166, 121728167, 121728374, 121728375, 121729000.
  Malonyl-CoA + Acetyl-CoA => Long-chain fatty acid. Acetyl-CoA + n Malonyl-CoA + 2n NADPH + 2n H+ <=> Long-chain fatty acid + n CO2 + 2n NADP+ + (n+1) CoA + n H2O (R05188, EC 2.3.1.85). Catalysed by fatty acid synthase, animal type: 121739109, FASN1, FASN3, 121728166, 121728167, 121728374, 121728375, 121729000.
  Long-chain fatty acid => Long-chain acyl-CoA. ATP + Long-chain fatty acid + CoA <=> AMP + Diphosphate + Long-chain acyl-CoA (R00390, EC 6.2.1.3). Catalysed by long-chain-fatty-acid---CoA ligase: Acsl, 121735227; long-chain-fatty-acid---CoA ligase: 121730738.
  Malonate => Malonyl-CoA. ATP + Malonate + CoA <=> AMP + Diphosphate + Malonyl-CoA (R12300, EC 6.2.1.76, 6.2.1.-). Catalysed by malonyl-CoA/methylmalonyl-CoA synthetase: Acsf3 (121730549).

Other genes on the map
  ND-ACP (121732895): acyl carrier protein, mitochondrial isoform X1 [K03955]
  121729470: estradiol 17-beta-dehydrogenase 8 [K13370; EC 1.1.1.62, 1.1.1.239]

This pathway is Fatty acid biosynthesis - Aricia agestis (brown argus).
KEGG pathway aage00061
Class: Metabolism > Lipid metabolism

Modules complete in this genome
  beta-Oxidation, acyl-CoA synthesis (M00086)
  Fatty acid biosynthesis, initiation (M00082)
  Fatty acid biosynthesis, elongation (M00083)
